Redox homeostasis > thiol-based redox regulation > thioredoxin activities > plastidial thioredoxin (WCRKC)
Triticum dicoccoides, MapMan bin assignment (PLAZA 5.0)

Identifier: 10.4.3.9
Parent bin: Redox homeostasis > thiol-based redox regulation > thioredoxin activities

Genes assigned to this bin (2):
- LOC119318005 (thioredoxin-like 3-1, chloroplastic)
- LOC119325839 (thioredoxin-like 3-1, chloroplastic)
